A KEGG organism pathway
Organism: Nocardioides lacus (Prokaryotes > Bacteria > Actinomycetota > Nocardioides)
Derived from the reference map by orthology, which does not show that the pathway is active here.
Only part of this genome's gene assignments is listed here.

## Genes
  secE (P5P86_18945): preprotein translocase subunit SecE [K03073]
  secF (P5P86_10600): preprotein translocase subunit SecF [K03074]
  secG (P5P86_13080): preprotein translocase subunit SecG [K03075]
  secY (P5P86_05150): preprotein translocase subunit SecY [K03076]
  ffh (P5P86_07695): signal recognition particle subunit SRP54 [K03106; EC 3.6.5.4]
  ftsY (P5P86_07655): fused signal recognition particle receptor [K03110]
  tatA (P5P86_12405): sec-independent protein translocase protein TatA [K03116]
  tatC (P5P86_12400): sec-independent protein translocase protein TatC [K03118]
  yajC (P5P86_10590): preprotein translocase subunit YajC [K03210]
  yidC (P5P86_01680): YidC/Oxa1 family membrane protein insertase [K03217]

Name of this pathway: Bacterial secretion system - Nocardioides lacus
KEGG pathway nlb03070
Class: Environmental Information Processing > Membrane transport

Gram-negative bacteria secrete a wide range of proteins whose functions include biogenesis of organelles, such as pilli and flagella, nutrient acquisition, virulence, and efflux of drugs and other toxins. Six distinct secretion systems have been shown to mediate protein export through the inner and outer membranes of Gram-negative bacteria. These pathways are highly conserved throughout the Gram-negative bacterial species. In Gram-positive bacteria, secreted proteins are commonly translocated across the single membrane by the Sec pathway or the two-arginine (Tat) pathway.
